MapMan bin: Lipid metabolism > glycerolipid synthesis > phosphatidic acid > lipid phosphate phosphatase
Species: Ostreococcus lucimarinus
Database: MapMan bin assignment (Mercator4 X4, Ensembl Plants 39)
Identifier: 5.2.1.6
Parent bin: Lipid metabolism > glycerolipid synthesis > phosphatidic acid

Genes assigned to this bin (1):
- OSTLU_33830 (predicted protein)
